# Coenzyme metabolism > thiamine pyrophosphate biosynthesis > thiazole biosynthesis > biosynthetic protein (Thi4)

Organism: Elaeis guineensis
Source: MapMan bin assignment (PLAZA 5.0)

Genes assigned to this bin (2):
- p5.00_sc00168_p0009
- p5.00_sc00038_p0145

Identifier: 7.2.2.1
Parent bin: Coenzyme metabolism > thiamine pyrophosphate biosynthesis > thiazole biosynthesis
